Lysine biosynthesis in Caldimicrobium thiodismutans TF1
Subsystem of EMBL GEMs Caldimicrobium thiodismutans TF1, a genome-scale metabolic model of Caldimicrobium thiodismutans TF1. It holds 3 reactions and 1 gene.
The model file names no subsystems; reactions are grouped by the subsystem or pathway that their identifiers have in BiGG, VMH, KEGG or MetaCyc, so a group may be only a fragment of its pathway.

1. L-2,3,4,5-tetrahydrodipicolinate N2-acetyltransferase (THPAT), EC 2.3.1.89
   Acetyl-CoA + H2O + 2,3,4,5-Tetrahydrodipicolinate → CoA + N-Acetyl-L-2-amino-6-oxopimelate  (cytosol)

2. E N-acetyl-L,L-diaminopimelate aminotransferase (ADAPAT), EC 2.6.1.-
   L-Glutamate + N-Acetyl-L-2-amino-6-oxopimelate ⇌ 2-Oxoglutarate + N6-Acetyl-LL-2,6-diaminoheptanedioate  (cytosol)
   Genes: THC_RS07290 [WP_068515452_1]

3. N-acetyl-L,L-diaminopimelate deacetylase (DAPDA), EC 3.5.1.47
   H2O + N6-Acetyl-LL-2,6-diaminoheptanedioate ⇌ LL-2,6-Diaminoheptanedioate + Acetate  (cytosol)